Organism: Allium sativum
Source: MapMan bin assignment (PLAZA 5.0)

Genes assigned to this bin (25):
Asa0G00142, Asa0G01184, Asa1G00755, Asa1G01645, Asa2G02593, Asa2G05297, Asa3G01386, Asa3G03435, Asa3G03493, Asa4G05733, Asa4G06047, Asa4G06558, Asa5G05411, Asa5G06054, Asa6G00179, Asa7G00308, Asa7G00396, Asa7G00841, Asa8G00260, Asa8G00265, Asa8G00267, Asa8G01615, Asa8G04199, Asa8G05259, Asa8G05261

MapMan bin: Vesicle trafficking > exocytic trafficking > Exocyst complex > component EXO70
Identifier: 22.5.1.1
Parent bin: Vesicle trafficking > exocytic trafficking > Exocyst complex
